One subsystem of Minicystis-rosea (paromita98/RECONSTRUCTION-OF-GENOME-SCALE-METABOLIC-MODEL), a genome-scale metabolic model of Minicystis rosea: 4 reactions and 2 genes.

1. 5-Methyltetrahydropteroyltri-L-glutamate:L-homocysteine S-methyltransferase, EC 2.1.1.14
   Homocysteine + 5-Methyltetrahydropteroyltri-L-glutamate -> L-Methionine + Tetrahydropteroyltri-L-glutamate  (cytosol)

2. ATP:L-methionine S-adenosyltransferase, EC 2.5.1.6, 2.4.2.13
   H2O + ATP + L-Methionine -> H+ + Phosphate + PPi + S-Adenosyl-L-methionine  (cytosol)
   Genes: NZ_CP016211_1_12247096_12248247

3. 5-methyltetrahydropteroyltri-L-glutamate:L-selenohomocysteine Se-methyltransferase, EC 2.1.1.13
   5-Methyltetrahydropteroyltri-L-glutamate + Selenohomocysteine <-> Tetrahydropteroyltri-L-glutamate + Selenomethionine  (cytosol)
   Genes: NZ_CP016211_1_8143512_8147219

4. ATP:L-selenomethione S-adenosyltransferase, EC 2.5.1.6, 2.4.2.13
   H2O + ATP + Selenomethionine -> H+ + Phosphate + PPi + Se-Adenosylselenomethionine  (cytosol)
   Genes: NZ_CP016211_1_12247096_12248247

Genes: NZ_CP016211_1_12247096_12248247, NZ_CP016211_1_8143512_8147219

Subsystem: S-adenosyl-L-methionine salvage I